Fatty acid biosynthesis in Lentzea xinjiangensis

Class: Lipid metabolism. Proteins placed by automatic annotation (unreviewed entries).

Member: beta-ketoacyl-[acyl-carrier-protein] synthase III (EC 2.3.1.180). Genes: fabH (SAMN05216188_104140, A0A1H9HQ06), fabH (SAMN05216188_10545, A0A1H9IRI8), fabH (SAMN05216188_113141, A0A1H9QQ95), fabH (SAMN05216188_11749, A0A1H9SZC9)
  malonyl-[ACP] + acetyl-CoA + H(+) = 3-oxobutanoyl-[ACP] + CO2 + CoA [RHEA:12080]
Member: beta-ketoacyl-[acyl-carrier-protein] synthase I (EC 2.3.1.41); beta-ketoacyl-[acyl-carrier-protein] synthase II (EC 2.3.1.179). Genes: SAMN05216188_104138 (A0A1H9HPM5)
  a fatty acyl-[ACP] + malonyl-[ACP] + H(+) = a 3-oxoacyl-[ACP] + holo-[ACP] + CO2 [RHEA:22836]
  (9Z)-hexadecenoyl-[ACP] + malonyl-[ACP] + H(+) = 3-oxo-(11Z)-octadecenoyl-[ACP] + holo-[ACP] + CO2 [RHEA:55040]
Other members. Genes: acpP (SAMN05216188_104139, A0A1H9HPQ9), acpP (SAMN05216188_11750, A0A1H9SZM7)
